Tetrahydrofolate biosynthesis in Sulfitobacter guttiformis

Class: Cofactor biosynthesis. Proteins placed by automatic annotation (unreviewed entries).

Sub-pathway: 7,8-dihydrofolate from 2-amino-4-hydroxy-6-hydroxymethyl-7,8-dihydropteridine diphosphate and 4-aminobenzoate
Step 1 of 2: dihydropteroate synthase (EC 2.5.1.15). Genes: C8N30_3546 (A0A420DJN1)
  (7,8-dihydropterin-6-yl)methyl diphosphate + 4-aminobenzoate = 7,8-dihydropteroate + diphosphate [RHEA:19949]
Step 2 of 2: tetrahydrofolate synthase (EC 6.3.2.17); dihydrofolate synthase (EC 6.3.2.12). Genes: C8N30_1828 (A0A420DSU2)
  (6S)-5,6,7,8-tetrahydrofolyl-(gamma-L-Glu)(n) + L-glutamate + ATP = (6S)-5,6,7,8-tetrahydrofolyl-(gamma-L-Glu)(n+1) + ADP + phosphate + H(+) [RHEA:10580]
  7,8-dihydropteroate + L-glutamate + ATP = 7,8-dihydrofolate + ADP + phosphate + H(+) [RHEA:23584]
  (6R)-5,10-methylenetetrahydrofolyl-(gamma-L-Glu)(n) + L-glutamate + ATP = (6R)-5,10-methylenetetrahydrofolyl-(gamma-L-Glu)(n+1) + ADP + phosphate + H(+) [RHEA:51912]
  10-formyltetrahydrofolyl-(gamma-L-Glu)(n) + L-glutamate + ATP = 10-formyltetrahydrofolyl-(gamma-L-Glu)(n+1) + ADP + phosphate + H(+) [RHEA:51904]

Not placed at a step:
Other members. Genes: C8N30_1149 (A0A420DQJ3)
